A KEGG organism pathway
Organism: Cutibacterium acnes TypeIA2 P.acn31 (Prokaryotes > Bacteria > Actinomycetota > Cutibacterium)
Genes are placed on KEGG's reference pathway by orthology. The organism may not use every step.

## Reaction sequence 1
1. UDP => dUDP. dUDP + Thioredoxin disulfide + H2O <=> Thioredoxin + UDP (R02018, EC 1.17.4.1). Catalysed by ribonucleoside-diphosphate reductase alpha chain: TIA2EST36_05070, TIA2EST36_10310; ribonucleoside-diphosphate reductase beta chain: nrdF (TIA2EST36_10315).
2. dUDP <=> dUTP. ATP + dUDP <=> ADP + dUTP (R02331, EC 2.7.4.6). Catalysed by nucleoside-diphosphate kinase: TIA2EST36_04110.
3. dUTP => dUMP. dUTP + H2O <=> dUMP + Diphosphate (R02100, EC 3.6.1.23). Catalysed by dUTP diphosphatase: TIA2EST36_05215.
4. dUMP => dTMP. dUMP + 5,10-Methylenetetrahydrofolate <=> Dihydrofolate + dTMP (R02101, EC 2.1.1.45). Catalysed by thymidylate synthase: TIA2EST36_08185.
5. dTMP => dTDP. ATP + dTMP <=> ADP + dTDP (R02094, EC 2.7.4.9). Catalysed by dTMP kinase: TIA2EST36_01250.
6. dTDP <=> dTTP. ATP + dTDP <=> ADP + dTTP (R02093, EC 2.7.4.6). Catalysed by nucleoside-diphosphate kinase: TIA2EST36_04110.

## Reaction sequence 2
1. UMP <=> UDP. ATP + UMP <=> ADP + UDP (R00158, EC 2.7.4.22). Catalysed by uridylate kinase: pyrH (TIA2EST36_07605).
2. UDP <=> UTP. ATP + UDP <=> ADP + UTP (R00156, EC 2.7.4.6). Catalysed by nucleoside-diphosphate kinase: TIA2EST36_04110.
3. UTP => CTP. ATP + UTP + Ammonia <=> ADP + Orthophosphate + CTP (R00571, EC 6.3.4.2). Catalysed by CTP synthase: pyrG (TIA2EST36_06915). Alternatively: ATP + UTP + L-Glutamine + H2O <=> ADP + Orthophosphate + CTP + L-Glutamate (R00573, EC 6.3.4.2). Catalysed by CTP synthase: pyrG.
4. CTP <=> CDP. ATP + CDP <=> ADP + CTP (R00570, EC 2.7.4.6). Catalysed by nucleoside-diphosphate kinase: TIA2EST36_04110.

## Reaction sequence 3
1. ADP => dADP. dADP + Thioredoxin disulfide + H2O <=> Thioredoxin + ADP (R02017, EC 1.17.4.1). Catalysed by ribonucleoside-diphosphate reductase alpha chain: TIA2EST36_05070, TIA2EST36_10310; ribonucleoside-diphosphate reductase beta chain: nrdF.
2. dADP => dATP. ATP + dADP <=> ADP + dATP (R01137, EC 2.7.4.6). Catalysed by nucleoside-diphosphate kinase: TIA2EST36_04110.
3. New starting compound: GDP => dGDP. dGDP + Thioredoxin disulfide + H2O <=> GDP + Thioredoxin (R02019, EC 1.17.4.1). Catalysed by ribonucleoside-diphosphate reductase alpha chain: TIA2EST36_05070, TIA2EST36_10310; ribonucleoside-diphosphate reductase beta chain: nrdF.
4. dGDP => dGTP. ATP + dGDP <=> ADP + dGTP (R01857, EC 2.7.4.6). Catalysed by nucleoside-diphosphate kinase: TIA2EST36_04110.
5. New starting compound: CDP => dCDP. dCDP + Thioredoxin disulfide + H2O <=> Thioredoxin + CDP (R02024, EC 1.17.4.1). Catalysed by ribonucleoside-diphosphate reductase alpha chain: TIA2EST36_05070, TIA2EST36_10310; ribonucleoside-diphosphate reductase beta chain: nrdF.
6. dCDP <=> dCTP. ATP + dCDP <=> ADP + dCTP (R02326, EC 2.7.4.6). Catalysed by nucleoside-diphosphate kinase: TIA2EST36_04110.
7. New starting compound: UDP => dUDP. Reaction R02018 (TIA2EST36_05070, TIA2EST36_10310, nrdF), as in step 1 of reaction sequence 1.
8. dUDP <=> dUTP. Reaction R02331 (TIA2EST36_04110), as in step 2 of reaction sequence 1.

## Reaction sequence 4
1. L-Glutamine => Carbamoyl phosphate. 2 ATP + L-Glutamine + HCO3- + H2O <=> 2 ADP + Orthophosphate + L-Glutamate + Carbamoyl phosphate (R00575, EC 6.3.5.5). Catalysed by carbamoyl-phosphate synthase large subunit: carB (TIA2EST36_04940); carbamoyl-phosphate synthase small subunit: TIA2EST36_04935.
2. Carbamoyl phosphate => N-Carbamoyl-L-aspartate. Carbamoyl phosphate + L-Aspartate <=> Orthophosphate + N-Carbamoyl-L-aspartate (R01397, EC 2.1.3.2). Catalysed by aspartate carbamoyltransferase catalytic subunit: pyrB (TIA2EST36_04925).
3. N-Carbamoyl-L-aspartate <=> (S)-Dihydroorotate. (S)-Dihydroorotate + H2O <=> N-Carbamoyl-L-aspartate (R01993, EC 3.5.2.3). Catalysed by dihydroorotase: TIA2EST36_04930.
4. (S)-Dihydroorotate <=> Orotate. (S)-Dihydroorotate + Fumarate <=> Orotate + Succinate (R01867, EC 1.3.98.1). Catalysed by dihydroorotate dehydrogenase (fumarate): TIA2EST36_00820. Alternatively: (S)-Dihydroorotate + NAD+ <=> Orotate + H+ + NADH (R01869, EC 1.3.1.14). Catalysed by dihydroorotate dehydrogenase electron transfer subunit: TIA2EST36_04945; dihydroorotate dehydrogenase (NAD+) catalytic subunit: TIA2EST36_04950.
5. Orotate + 5-Phospho-alpha-D-ribose 1-diphosphate <=> Orotidine 5'-phosphate. Orotidine 5'-phosphate + Diphosphate <=> Orotate + 5-Phospho-alpha-D-ribose 1-diphosphate (R01870, EC 2.4.2.10). Catalysed by orotate phosphoribosyltransferase: TIA2EST36_04960.
6. Orotidine 5'-phosphate => UMP. Orotidine 5'-phosphate <=> UMP + CO2 (R00965, EC 4.1.1.23). Catalysed by orotidine-5'-phosphate decarboxylase: TIA2EST36_04955.

## Further reactions
  3-Ureidopropionate => beta-Alanine. 3-Ureidopropionate + H2O <=> beta-Alanine + CO2 + Ammonia (R00905, EC 3.5.1.6). Catalysed by beta-ureidopropionase / N-carbamoyl-L-amino-acid hydrolase: TIA2EST36_10555.
  (R)-3-Ureidoisobutyrate => (R)-3-Amino-2-methylpropanoate. (R)-3-Ureidoisobutyrate + H2O <=> (R)-3-Amino-2-methylpropanoate + CO2 + Ammonia (R04666, EC 3.5.1.6). Catalysed by beta-ureidopropionase / N-carbamoyl-L-amino-acid hydrolase: TIA2EST36_10555.
  Uracil => UMP. UMP + Diphosphate <=> Uracil + 5-Phospho-alpha-D-ribose 1-diphosphate (R00966, EC 2.4.2.9). Catalysed by uracil phosphoribosyltransferase: upp (TIA2EST36_10645); pyrimidine operon attenuation protein / uracil phosphoribosyltransferase: TIA2EST36_04920.
  UMP => Uridine. UMP + H2O <=> Uridine + Orthophosphate (R00963, EC 3.1.3.5). Catalysed by 5'-nucleotidase: TIA2EST36_10170; 5'-nucleotidase: TIA2EST36_09555.
  dUMP => dUDP. ATP + dUMP <=> ADP + dUDP (R02098, EC 2.7.4.9). Catalysed by dTMP kinase: TIA2EST36_01250.
  dUMP => Deoxyuridine. dUMP + H2O <=> Deoxyuridine + Orthophosphate (R02102, EC 3.1.3.5). Catalysed by 5'-nucleotidase: TIA2EST36_10170; 5'-nucleotidase: TIA2EST36_09555.
  Deoxyuridine => dUMP. ATP + Deoxyuridine <=> ADP + dUMP (R02099, EC 2.7.1.21). Catalysed by thymidine kinase: TIA2EST36_05190.
  Deoxyuridine <=> Uracil. Deoxyuridine + Orthophosphate <=> Uracil + 2-Deoxy-D-ribose 1-phosphate (R02484, EC 2.4.2.4). Catalysed by thymidine phosphorylase: TIA2EST36_06800.
  dTMP => Thymidine. dTMP + H2O <=> Thymidine + Orthophosphate (R01569, EC 3.1.3.5). Catalysed by 5'-nucleotidase: TIA2EST36_10170; 5'-nucleotidase: TIA2EST36_09555.
  Thymidine => dTMP. ATP + Thymidine <=> ADP + dTMP (R01567, EC 2.7.1.21). Catalysed by thymidine kinase: TIA2EST36_05190.
  Thymidine <=> Thymine + 2-Deoxy-D-ribose 1-phosphate. Thymidine + Orthophosphate <=> Thymine + 2-Deoxy-D-ribose 1-phosphate (R01570, EC 2.4.2.4). Catalysed by thymidine phosphorylase: TIA2EST36_06800.
  dTTP => dTMP. dTTP + H2O <=> dTMP + Diphosphate (R11323, EC 3.6.1.-). Catalysed by nucleoside triphosphate pyrophosphatase: TIA2EST36_08380.
  UTP => UMP. UTP + H2O <=> UMP + Diphosphate (R00662, EC 3.6.1.-). Catalysed by nucleoside triphosphate pyrophosphatase: TIA2EST36_08380.
  UTP => dUTP. UTP + Formate <=> dUTP + CO2 + H2O (R11635, EC 1.1.98.6). Catalysed by ribonucleoside-triphosphate reductase (formate): TIA2EST36_10410.
  CTP => CMP. CTP + H2O <=> CMP + Diphosphate (R00515, EC 3.6.1.-). Catalysed by nucleoside triphosphate pyrophosphatase: TIA2EST36_08380.
  CMP => Cytidine. CMP + H2O <=> Cytidine + Orthophosphate (R00511, EC 3.1.3.5). Catalysed by 5'-nucleotidase: TIA2EST36_10170; 5'-nucleotidase: TIA2EST36_09555.
  CMP <=> CDP. ATP + CMP <=> ADP + CDP (R00512, EC 2.7.4.25). Catalysed by CMP/dCMP kinase: TIA2EST36_05990.
  dCMP => dUMP. dCMP + H2O <=> dUMP + Ammonia (R01663, EC 3.5.4.12). Catalysed by dCMP deaminase: TIA2EST36_09535.
  dCMP => Deoxycytidine. dCMP + H2O <=> Deoxycytidine + Orthophosphate (R01664, EC 3.1.3.5). Catalysed by 5'-nucleotidase: TIA2EST36_10170; 5'-nucleotidase: TIA2EST36_09555.
  dCMP <=> dCDP. ATP + dCMP <=> ADP + dCDP (R01665, EC 2.7.4.25). Catalysed by CMP/dCMP kinase: TIA2EST36_05990.
  2'-Deoxy-5-hydroxymethylcytidine-5'-diphosphate => 2'-Deoxy-5-hydroxymethylcytidine-5'-triphosphate. 2'-Deoxy-5-hydroxymethylcytidine-5'-diphosphate + ATP <=> 2'-Deoxy-5-hydroxymethylcytidine-5'-triphosphate + ADP (R00139, EC 2.7.4.6). Catalysed by nucleoside-diphosphate kinase: TIA2EST36_04110.
  Deoxycytidine => Deoxyuridine. Deoxycytidine + H2O <=> Deoxyuridine + Ammonia (R02485, EC 3.5.4.5). Catalysed by cytidine deaminase: TIA2EST36_08480.
  Cytidine => Uridine. Cytidine + H2O <=> Uridine + Ammonia (R01878, EC 3.5.4.5). Catalysed by cytidine deaminase: TIA2EST36_08480.
  CTP => dCTP. CTP + Formate <=> dCTP + CO2 + H2O (R11636, EC 1.1.98.6). Catalysed by ribonucleoside-triphosphate reductase (formate): TIA2EST36_10410.

## Compounds on the reference map, across all species
UDP; DNA; RNA; CMP; CTP; L-Glutamine; UTP; Urea; beta-Alanine; UMP; Uracil; CDP; 5-Phospho-alpha-D-ribose 1-diphosphate; Carbamoyl phosphate; Thymine; Thymidine; 3-Oxopropanoate; dCMP; Orotate; Uridine; (S)-Dihydroorotate; dTDP; dTMP; dUMP; Cytosine; Malonate; 5,6-Dihydrouracil; N-Carbamoyl-L-aspartate; dCTP; dTTP; dUTP; Cytidine; Deoxyuridine; 2-Deoxy-D-ribose 1-phosphate; dCDP; Barbiturate; Deoxycytidine; 3',5'-Cyclic CMP; 3-Hydroxypropanoate; Orotidine 5'-phosphate; Pseudouridine 5'-phosphate; (R)-3-Amino-2-methylpropanoate; dUDP; 3'-UMP; Carbamate; Pseudouridine; Methylmalonate; 2',3'-Cyclic CMP; 2',3'-Cyclic UMP; 5-Methylcytosine; 3-Ureidopropionate; 5-Hydroxymethyldeoxycytidylate; 5-Methylbarbiturate; 3'-CMP; P1,P4-Bis(5'-uridyl) tetraphosphate; 2'-Deoxy-5-hydroxymethylcytidine-5'-diphosphate; 2'-Deoxy-5-hydroxymethylcytidine-5'-triphosphate; 3-Oxo-3-ureidopropanoate; (Z)-3-Ureidoacrylate peracid; (Z)-3-Peroxyaminoacrylate; Aminoacrylate; Ureidoacrylate; 3-Oxo-3-ureidoisobutyrate; (R)-5,6-Dihydrothymine; (R)-3-Ureidoisobutyrate; 3',5'-Cyclic UMP

This pathway is Pyrimidine metabolism - Cutibacterium acnes TypeIA2 P.acn31.
KEGG pathway pax00240
Class: Metabolism > Nucleotide metabolism

## Modules complete in this genome
  Pyrimidine ribonucleotide biosynthesis, UMP => UDP/UTP,CDP/CTP (M00052)
  Deoxyribonucleotide biosynthesis, ADP/GDP/CDP/UDP => dATP/dGTP/dCTP/dUTP (M00053)
  Pyrimidine deoxyribonucleotide biosynthesis, UDP => dTTP (M00938)

## Related pathways
  Pentose phosphate pathway; Arginine biosynthesis; Alanine, aspartate and glutamate metabolism; Valine, leucine and isoleucine degradation; beta-Alanine metabolism
